MapMan bin: Multi-process regulation > calcium-dependent signalling > SnRK2-interacting calcium sensor activities > SRC1-clade calcium sensor
Species: Musa acuminata
Database: MapMan bin assignment (PLAZA 5.0)
Identifier: 27.7.3.3
Parent bin: Multi-process regulation > calcium-dependent signalling > SnRK2-interacting calcium sensor activities

Genes assigned to this bin (3):
- Ma03_g03740
- Ma09_g12240
- Ma10_g17740
